5-phospho-alpha-D-ribose 1-diphosphate biosynthesis in Cytobacillus depressus

Class: Metabolic intermediate biosynthesis. Proteins placed by automatic annotation (unreviewed entries).

Sub-pathway: 5-phospho-alpha-D-ribose 1-diphosphate from D-ribose 5-phosphate (route I)
Step 1 of 1: ribose-phosphate diphosphokinase (EC 2.7.6.1). Genes: prs (F7731_24040, A0A6L3V0B2), prs (F7731_16900, A0A6L3V1T6)
  D-ribose 5-phosphate + ATP = 5-phospho-alpha-D-ribose 1-diphosphate + AMP + H(+) [RHEA:15609]

Not placed at a step:
Member: phosphopentomutase (EC 5.4.2.7). Genes: deoB (F7731_02145, A0A6L3V9N8)
  alpha-D-ribose 1-phosphate = D-ribose 5-phosphate [RHEA:18793]
  2-deoxy-alpha-D-ribose 1-phosphate = 2-deoxy-D-ribose 5-phosphate [RHEA:27658]
